# Oxidative phosphorylation - Mycolicibacterium alvei
KEGG pathway malv00190
Organism: Mycolicibacterium alvei (Prokaryotes > Bacteria > Actinomycetota > Mycolicibacterium)
The steps and any description are KEGG's general ones. This genome's genes are matched to them by orthology.
Only part of this genome's gene assignments is listed here.
Class: Metabolism > Energy metabolism

## Reactions
  Succinate + Quinone => Fumarate + Hydroquinone. Quinone + Succinate <=> Hydroquinone + Fumarate (R02164, EC 1.3.5.1). Catalysed by succinate dehydrogenase flavoprotein subunit: sdhA_1 (MALV_20790), sdhA_2 (MALV_32410); succinate dehydrogenase iron-sulfur subunit: sdhB (MALV_20800), MALV_32420; succinate dehydrogenase cytochrome b subunit: sdhC (MALV_20770); succinate dehydrogenase membrane anchor subunit: MALV_20780.
  Ubiquinone + NADH + H+ => Ubiquinol + NAD+. Ubiquinone + NADH + H+ + 4 H+ <=> Ubiquinol + NAD+ + 4 H+ (R11945, EC 7.1.1.2). Catalysed by NADH-quinone oxidoreductase subunit A: nuoA (MALV_18240); NADH-quinone oxidoreductase subunit B: nuoB (MALV_18250); NADH-quinone oxidoreductase subunit C: nuoC (MALV_18260); NADH-quinone oxidoreductase subunit D: nuoD (MALV_18270); NADH-quinone oxidoreductase subunit E: MALV_18280; NADH-quinone oxidoreductase subunit F: nuoF (MALV_18290); NADH-quinone oxidoreductase subunit G: nuoG (MALV_18300); NADH-quinone oxidoreductase subunit H: nuoH (MALV_18310); NADH-quinone oxidoreductase subunit I: nuoI (MALV_18320); NADH-quinone oxidoreductase subunit J: MALV_18330; NADH-quinone oxidoreductase subunit K: nuoK (MALV_18340); NADH-quinone oxidoreductase subunit L: nuoL (MALV_18350); NADH-quinone oxidoreductase subunit M: nuoM (MALV_18360); NADH-quinone oxidoreductase subunit N: nuoN (MALV_18370).

## Other genes on the map
  MALV_09080: cytochrome ubiquinol oxidase subunit I [K00425; EC 7.1.1.7]
  cydB (MALV_09090): cytochrome D ubiquinol oxidase subunit II [K00426; EC 7.1.1.7]
  ppk (MALV_15650): polyphosphate kinase [K00937; EC 2.7.4.1]
  ppa (MALV_41470): inorganic pyrophosphatase [K01507; EC 3.6.1.1]
  atpB (MALV_51030): F-type H+-transporting ATPase subunit a [K02108]
  atpF (MALV_51050): F-type H+-transporting ATPase subunit b [K02109]
  atpFH (MALV_51060): F-type H+-transporting ATPase subunit b [K02109, K02113]
  atpE (MALV_51040): F-type H+-transporting ATPase subunit c [K02110]
  atpA (MALV_51070): ATP synthase subunit alpha [K02111; EC 7.1.2.2, 7.2.2.1]
  atpD (MALV_51090): ATP synthase subunit beta [K02112; EC 7.1.2.2, 7.2.2.1]
  atpC (MALV_51100): F-type H+-transporting ATPase subunit epsilon [K02114]
  atpG (MALV_51080): F-type H+-transporting ATPase subunit gamma [K02115]
  ctaB (MALV_10330): protoheme IX farnesyltransferase [K02257; EC 2.5.1.141]
  MALV_10290: heme A synthase [K02259; EC 1.17.99.9]
  ctaD_1 (MALV_16270): putative cytochrome c oxidase subunit 1 [K02274; EC 7.1.1.9]
  ctaD_2 (MALV_49420): putative cytochrome c oxidase subunit 1 [K02274; EC 7.1.1.9]
  MALV_02890: cytochrome c oxidase subunit II [K02275; EC 7.1.1.9]
  MALV_02960: cytochrome b [K02276; EC 7.1.1.9]
  ndh (MALV_06250): NADH dehydrogenase [K03885; EC 1.6.5.9]
  MALV_07490: NADH dehydrogenase [K03885; EC 1.6.5.9]
  MALV_46950: dehydrogenase [K03885; EC 1.6.5.9]
  MALV_02950: ubiquinol-cytochrome C reductase cytochrome C subunit [K03889; EC 7.1.1.8]
  MALV_02940: ubiquinol-cytochrome c reductase iron-sulfur subunit [K03890; EC 7.1.1.8]
  MALV_02930: ubiquinol-cytochrome c reductase cytochrome b subunit [K03891; EC 7.1.1.8]
  MALV_28330: polyphosphate kinase 2 [K22468; EC 2.7.4.34]
  ctaF (MALV_02900): cytochrome c oxidase polypeptide 4 [K27109; EC 7.1.1.9]

## Modules complete in this genome
  NADH:quinone oxidoreductase, prokaryotes (M00144)
  Succinate dehydrogenase, prokaryotes (M00149)
  Cytochrome bc1 complex respiratory unit (M00151)
  Cytochrome c oxidase, prokaryotes (M00155)
  F-type ATPase, prokaryotes and chloroplasts (M00157)
